Riboflavin biosynthesis in Roseateles aquatilis

Class: Cofactor biosynthesis. Proteins placed by automatic annotation (unreviewed entries).

Sub-pathway: 2-hydroxy-3-oxobutyl phosphate from D-ribulose 5-phosphate
Step 1 of 1: 3,4-dihydroxy-2-butanone-4-phosphate synthase (EC 4.1.99.12). Genes: ribB (CDN99_07380, A0A246JIS6)
  D-ribulose 5-phosphate = (2S)-2-hydroxy-3-oxobutyl phosphate + formate + H(+) [RHEA:18457]

Sub-pathway: 5-amino-6-(D-ribitylamino)uracil from GTP
Step 1 of 4: GTP cyclohydrolase II (EC 3.5.4.25). Genes: ribA (CDN99_16205, A0A246J7K8)
  GTP + 4 H2O = 2,5-diamino-6-hydroxy-4-(5-phosphoribosylamino)-pyrimidine + formate + 2 phosphate + 3 H(+) [RHEA:23704]
Step 2 of 4: diaminohydroxyphosphoribosylaminopyrimidine deaminase (EC 3.5.4.26); 5-amino-6-(5-phosphoribosylamino)uracil reductase (EC 1.1.1.193). Genes: ribD (CDN99_07385, A0A246JI87)
  2,5-diamino-6-hydroxy-4-(5-phosphoribosylamino)-pyrimidine + H2O + H(+) = 5-amino-6-(5-phospho-D-ribosylamino)uracil + NH4(+) [RHEA:21868]
  5-amino-6-(5-phospho-D-ribitylamino)uracil + NADP(+) = 5-amino-6-(5-phospho-D-ribosylamino)uracil + NADPH + H(+) [RHEA:17845]

Sub-pathway: riboflavin from 2-hydroxy-3-oxobutyl phosphate and 5-amino-6-(D-ribitylamino)uracil
Step 1 of 2: 6,7-dimethyl-8-ribityllumazine synthase (EC 2.5.1.78). Genes: ribH (CDN99_16995, A0A246J7N6), ribH (CDN99_07375, A0A246JHM0)
  (2S)-2-hydroxy-3-oxobutyl phosphate + 5-amino-6-(D-ribitylamino)uracil = 6,7-dimethyl-8-(1-D-ribityl)lumazine + phosphate + 2 H2O + H(+) [RHEA:26152]
